Asparagine biosynthesis in Peribacillus butanolivorans PHB-7a

Genome GCF_003410415.1 (Bacilli); 1 of 2 orthologous groups present.

- AsnB, Asparagine synthetase B (glutamine-hydrolyzing) (COG0367; EC 6.3.5.4): DTO10_RS18490 (WP_116821692.1, 615 aa)
Not found in this genome: AsnA (COG2502)
